Protein translocation > chloroplast > inner envelope Sec2 post-import insertion system > component SecA2
Beta vulgaris subsp. vulgaris, MapMan bin assignment (MapMan store resource 534)

Identifier: 23.1.4.1
Parent bin: Protein translocation > chloroplast > inner envelope Sec2 post-import insertion system

Genes assigned to this bin (1):
- bv1_010050_cmpi
